L-arginine degradation via ADI pathway in Breoghania corrubedonensis

Class: Amino-acid degradation. Proteins placed by automatic annotation (unreviewed entries).

Sub-pathway: carbamoyl phosphate from L-arginine
Step 1 of 2: arginine deiminase (EC 3.5.3.6). Genes: arcA (C8N35_105193, A0A2T5V8V1)
  L-arginine + H2O = L-citrulline + NH4(+) [RHEA:19597]
